Histidine metabolism - Devosia polycyclovorans
KEGG pathway dpv00340
Organism: Devosia polycyclovorans (Prokaryotes > Bacteria > Alphaproteobacteria > Devosia)
Genes are placed on KEGG's reference pathway by orthology. The organism may not use every step.
Class: Metabolism > Amino acid metabolism

[Histidine biosynthesis, PRPP => histidine (module M00026, complete in this genome)]
(1) 5-Phospho-alpha-D-ribose 1-diphosphate <=> 1-(5-Phospho-D-ribosyl)-ATP. 1-(5-Phospho-D-ribosyl)-ATP + Diphosphate <=> ATP + 5-Phospho-alpha-D-ribose 1-diphosphate (R01071, EC 2.4.2.17). Catalysed by ATP phosphoribosyltransferase: hisG (ACE4RL_16915); ATP phosphoribosyltransferase regulatory subunit: ACE4RL_16920.
(2) 1-(5-Phospho-D-ribosyl)-ATP => Phosphoribosyl-AMP. 1-(5-Phospho-D-ribosyl)-ATP + H2O <=> Phosphoribosyl-AMP + Diphosphate (R04035, EC 3.6.1.31). Catalysed by phosphoribosyl-ATP pyrophosphohydrolase: ACE4RL_02470.
(3) Phosphoribosyl-AMP => 5-(5-Phospho-D-ribosylaminoformimino)-1-(5-phosphoribosyl)-imidazole-4-carboxamide. Phosphoribosyl-AMP + H2O <=> 5-(5-Phospho-D-ribosylaminoformimino)-1-(5-phosphoribosyl)-imidazole-4-carboxamide (R04037, EC 3.5.4.19). Catalysed by phosphoribosyl-AMP cyclohydrolase: hisI (ACE4RL_10305).
(4) 5-(5-Phospho-D-ribosylaminoformimino)-1-(5-phosphoribosyl)-imidazole-4-carboxamide <=> N-(5'-Phospho-D-1'-ribulosylformimino)-5-amino-1-(5''-phospho-D-ribosyl)-4-imidazolecarboxamide (R04640, EC 5.3.1.16). Catalysed by phosphoribosylformimino-5-aminoimidazole carboxamide ribotide isomerase: hisA (ACE4RL_02485).
(5) N-(5'-Phospho-D-1'-ribulosylformimino)-5-amino-1-(5''-phospho-D-ribosyl)-4-imidazolecarboxamide => D-erythro-1-(Imidazol-4-yl)glycerol 3-phosphate. N-(5'-Phospho-D-1'-ribulosylformimino)-5-amino-1-(5''-phospho-D-ribosyl)-4-imidazolecarboxamide + L-Glutamine <=> D-erythro-1-(Imidazol-4-yl)glycerol 3-phosphate + 1-(5'-Phosphoribosyl)-5-amino-4-imidazolecarboxamide + L-Glutamate (R04558, EC 4.3.2.10). Catalysed by imidazole glycerol-phosphate synthase subunit HisF: hisF (ACE4RL_02475), hisF (ACE4RL_17320); imidazole glycerol-phosphate synthase subunit HisH: hisH (ACE4RL_02490), hisH (ACE4RL_17315).
(6) D-erythro-1-(Imidazol-4-yl)glycerol 3-phosphate => 3-(Imidazol-4-yl)-2-oxopropyl phosphate. D-erythro-1-(Imidazol-4-yl)glycerol 3-phosphate <=> 3-(Imidazol-4-yl)-2-oxopropyl phosphate + H2O (R03457, EC 4.2.1.19). Catalysed by imidazoleglycerol-phosphate dehydratase: hisB (ACE4RL_02500).
(7) 3-(Imidazol-4-yl)-2-oxopropyl phosphate <=> L-Histidinol phosphate. L-Histidinol phosphate + 2-Oxoglutarate <=> 3-(Imidazol-4-yl)-2-oxopropyl phosphate + L-Glutamate (R03243, EC 2.6.1.9). Catalysed by histidinol-phosphate aminotransferase: ACE4RL_03790, ACE4RL_09460.
(8) L-Histidinol phosphate => L-Histidinol. L-Histidinol phosphate + H2O <=> L-Histidinol + Orthophosphate (R03013, EC 3.1.3.15). Catalysed by histidinol-phosphatase: ACE4RL_05065.
(9) L-Histidinol => L-Histidinal. L-Histidinol + NAD+ <=> L-Histidinal + NADH + H+ (R03012, EC 1.1.1.23). Catalysed by histidinol dehydrogenase: hisD (ACE4RL_17270).
(10) L-Histidinal => L-Histidine. L-Histidinal + H2O + NAD+ <=> L-Histidine + NADH + H+ (R01163, EC 1.1.1.23). Catalysed by histidinol dehydrogenase: hisD.

[Further reactions]
  L-Histidine => Urocanate. L-Histidine <=> Urocanate + Ammonia (R01168, EC 4.3.1.3). Catalysed by histidine ammonia-lyase: ACE4RL_14655.
  Urocanate => 4-Imidazolone-5-propanoate. 4-Imidazolone-5-propanoate <=> Urocanate + H2O (R02914, EC 4.2.1.49). Catalysed by urocanate hydratase: ACE4RL_14615.
  L-Glutamate + L-Cysteine => gamma-L-Glutamyl-L-cysteine. ATP + L-Glutamate + L-Cysteine <=> ADP + Orthophosphate + gamma-L-Glutamyl-L-cysteine (R00894, EC 6.3.2.2). Catalysed by glutamate---cysteine ligase: ACE4RL_16610.
  Imidazole-4-acetaldehyde => Imidazole-4-acetate. Imidazole-4-acetaldehyde + NAD+ + H2O <=> Imidazole-4-acetate + NADH + H+ (R04065, EC 1.2.1.3). Catalysed by aldehyde dehydrogenase (NAD+): ACE4RL_17725.

[Modules complete in this genome]
  Histidine biosynthesis, PRPP => histidine (M00026)
